Glycolate biosynthesis in Pseudoduganella lutea

Class: Organic acid metabolism. Proteins placed by automatic annotation (unreviewed entries).

Sub-pathway: glycolate from 2-phosphoglycolate
Step 1 of 1: phosphoglycolate phosphatase (EC 3.1.3.18). Genes: EWM63_09365 (A0A4P6KXZ5)
  2-phosphoglycolate + H2O = glycolate + phosphate [RHEA:14369]
